L-phenylalanine biosynthesis in Belliella baltica DSM 15883

Class: Amino-acid biosynthesis. Proteins placed by automatic annotation (unreviewed entries).

Sub-pathway: phenylpyruvate from prephenate
Step 1 of 1: prephenate dehydratase (EC 4.2.1.51). Genes: Belba_2279 (I3Z6H5)
  prephenate + H(+) = 3-phenylpyruvate + CO2 + H2O [RHEA:21648]
